Pathway: Base excision repair - Kutzneria sp. CA-103260
KEGG pathway kut03410
Organism: Kutzneria sp. CA-103260 (Prokaryotes > Bacteria > Actinomycetota > Kutzneria)
The steps and any description are KEGG's general ones. This genome's genes are matched to them by orthology.
Class: Genetic Information Processing > Replication and repair

Base excision repair (BER) is the predominant DNA damage repair pathway for the processing of small base lesions, derived from oxidation and alkylation damages. BER is normally defined as DNA repair initiated by lesion-specific DNA glycosylases and completed by either of the two sub-pathways: short-patch BER where only one nucleotide is replaced and long-patch BER where 2-13 nucleotides are replaced. Each sub-pathway of BER relies on the formation of protein complexes that assemble at the site of the DNA lesion and facilitate repair in a coordinated fashion. This process of complex formation appears to provide an increase in specificity and efficiency to the BER pathway, thereby facilitating the maintenance of genome integrity by preventing the accumulation of highly toxic repair intermediates.

Genes:
JJ691_74860: endonuclease III [K10773; EC 3.2.2.-, 4.2.99.18]
JJ691_92150: uracil-DNA glycosylase [K03648; EC 3.2.2.27]
JJ691_74050: A/G-specific adenine glycosylase [K03575; EC 3.2.2.31]
JJ691_103900: DNA-3-methyladenine glycosylase [K03652; EC 3.2.2.21]
mutM_1 (JJ691_23790): formamidopyrimidine-DNA glycosylase [K10563; EC 3.2.2.23, 4.2.99.18]
mutM_2 (JJ691_76740): formamidopyrimidine-DNA glycosylase [K10563; EC 3.2.2.23, 4.2.99.18]
mutM_3 (JJ691_92430): formamidopyrimidine-DNA glycosylase [K10563; EC 3.2.2.23, 4.2.99.18]
nei_1 (JJ691_58610): endonuclease VIII [K05522; EC 3.2.2.-, 4.2.99.18]
nei_2 (JJ691_94450): endonuclease VIII [K05522; EC 3.2.2.-, 4.2.99.18]
alkA_1 (JJ691_48320): DNA-3-methyladenine glycosylase II [K01247; EC 3.2.2.21]
JJ691_26160: DNA-3-methyladenine glycosylase 2 family protein [K13529; EC 3.2.2.21]
alkA_2 (JJ691_68830): adenosine deaminase/DNA-3-methyladenine glycosylase/8-oxoguanine DNA glycosylase [K13529; EC 3.2.2.21]
JJ691_78960: ADA-like regulatory protein [K13529; EC 3.2.2.21]
tag (JJ691_68300): DNA-3-methyladenine glycosylase I [K01246; EC 3.2.2.20]
JJ691_42180: G/U mismatch-specific DNA glycosylase [K03649; EC 3.2.2.28]
JJ691_69540: uracil-DNA glycosylase [K21929; EC 3.2.2.27]
xthA (JJ691_63460): exodeoxyribonuclease III [K01142; EC 3.1.11.2]
xth (JJ691_85770): exodeoxyribonuclease III [K01142; EC 3.1.11.2]
nfo (JJ691_78380): deoxyribonuclease IV [K01151; EC 3.1.21.2]
polA (JJ691_52050): DNA polymerase I [K02335; EC 2.7.7.7]
ligA_1 (JJ691_34470): DNA ligase [K01972; EC 6.5.1.2]
ligA_2 (JJ691_91610): DNA ligase [K01972; EC 6.5.1.2]
